Alpha-ribazole biosynthesis in Pseudoalteromonas ulvae

Class: Nucleoside biosynthesis. Proteins placed by automatic annotation (unreviewed entries).

Sub-pathway: alpha-ribazole from 5,6-dimethylbenzimidazole
Step 1 of 2: nicotinate-nucleotide--dimethylbenzimidazole phosphoribosyltransferase (EC 2.4.2.21). Genes: B1199_15910 (A0A244CML6)
  5,6-dimethylbenzimidazole + nicotinate beta-D-ribonucleotide = alpha-ribazole 5'-phosphate + nicotinate + H(+) [RHEA:11196]
